ROS detoxification in Pseudomonas fluorescens UK4
Subsystem of AGORA2 Pseudomonas fluorescens UK4, a genome-scale metabolic model of Pseudomonas fluorescens UK4, version 2.01. It holds 3 reactions and 11 genes.
Reactions are grouped by the subsystem they have in other AGORA2 strains.

1. Superoxide Dismutase (SPODM), EC 1.15.1.1
   2 proton + 2 superoxide → Hydrogen peroxide + O2  (cytoplasm)
   Genes: Pseudomonas_fluorescens_UK4__.RAST.CDS.2490 or Pseudomonas_fluorescens_UK4__.RAST.CDS.2065

2. hydrogen peroxide reductase (thioredoxin) (THIORDXi), EC 1.11.1.7
   Hydrogen peroxide + Reduced thioredoxin → 2 Water + Oxidized thioredoxin  (cytoplasm)
   Genes: Pseudomonas_fluorescens_UK4__.RAST.CDS.3308 or Pseudomonas_fluorescens_UK4__.RAST.CDS.5536 or Pseudomonas_fluorescens_UK4__.RAST.CDS.5390 or Pseudomonas_fluorescens_UK4__.RAST.CDS.4063

3. Hydrogen-Peroxide:Hydrogen-Peroxide Oxidoreductase Ec:1.11.1.6 (r0010)
   2 Hydrogen peroxide → 2 Water + O2  (cytoplasm)
   Genes: Pseudomonas_fluorescens_UK4__.RAST.CDS.2624 or Pseudomonas_fluorescens_UK4__.RAST.CDS.2867 or Pseudomonas_fluorescens_UK4__.RAST.CDS.5288 or Pseudomonas_fluorescens_UK4__.RAST.CDS.5314 or Pseudomonas_fluorescens_UK4__.RAST.CDS.702

Genes: Pseudomonas_fluorescens_UK4__.RAST.CDS.2490, Pseudomonas_fluorescens_UK4__.RAST.CDS.2065, Pseudomonas_fluorescens_UK4__.RAST.CDS.3308, Pseudomonas_fluorescens_UK4__.RAST.CDS.5536, Pseudomonas_fluorescens_UK4__.RAST.CDS.5390, Pseudomonas_fluorescens_UK4__.RAST.CDS.4063, Pseudomonas_fluorescens_UK4__.RAST.CDS.2624, Pseudomonas_fluorescens_UK4__.RAST.CDS.2867, Pseudomonas_fluorescens_UK4__.RAST.CDS.5288, Pseudomonas_fluorescens_UK4__.RAST.CDS.5314, Pseudomonas_fluorescens_UK4__.RAST.CDS.702